Organism: Ostreococcus lucimarinus
Source: MapMan bin assignment (Mercator4 X4, Ensembl Plants 39)

EIF4A3 helicase component (1):
OSTLU_26958

Magoh component (1):
OSTLU_13748

Y14 component (1):
- OSTLU_9485 (hypothetical protein)

MapMan bin: RNA processing > RNA quality control Exon Junction complex (EJC) > core components
Identifier: 16.3.1
Parent bin: RNA processing > RNA quality control Exon Junction complex (EJC)
Child terms with annotated genes: RNA processing > RNA quality control Exon Junction complex (EJC) > core components > eIF4A3 helicase component (1); RNA processing > RNA quality control Exon Junction complex (EJC) > core components > Magoh component (1); RNA processing > RNA quality control Exon Junction complex (EJC) > core components > Y14 component (1)
